Exchange and demand reactions in Saccharomonospora paurometabolica YIM 90007
Subsystem of EMBL GEMs Saccharomonospora paurometabolica YIM 90007, a genome-scale metabolic model of Saccharomonospora paurometabolica YIM 90007. It holds 143 reactions.

Boundary reactions, extracellular space, both ways: (S)-Propane-1,2-diol; D-Glucose; H2O; H+; 2-Phosphoglycolate; 3,4-Dihydroxybenzoate; 4-Hydroxybenzoate; L-Alanine; Chloride; L-alanine-D-glutamate-meso-2,6-diaminoheptanedioate-D-alanine; 5-Dehydro-D-gluconate; Dextrin; Starch; L-Arabinose; L Arabinitol; Acetaldehyde; Choline; Phosphate; Acetyl-cystine-bimane; Ammonium; Agmatine; 2-Oxoglutarate; D-Alanyl-D-alanine; L-Asparagine; D-Alanine; L-Glutamine; Glycine; L-Threonine; L-Arginine; Cys-Gly; Maltose; Maltotriose; N-Acetyl-D-glucosamine(anhydrous)N-Acetylmuramic acid; D Arabinose; Fe3+; L-Lysine; Ornithine; Arsenite; Arsenate; Potassium; L-Proline; Bimane; Butanesulfonate; Benzaldehyde; Benzoate; Calcium; Cellulose (n=6 repeating units); Citrate; Magnesium; Mn2+; Co2+; Zinc; Succinate; CO2; Cu2+; Cyanate; O2; L-Glutamate; Diacetyl; Decanoate (n-C10:0); Dodecanoate (n-C12:0); 2-Dehydro-3-deoxy-D-gluconate; Dihydroxyacetone; D-Lactate; D-Serine; D-Galacturonate; Octadecenoate (n-C18:1); Ethanolamine; Ethanesulfonate; Fe2+; Fumarate; Sn-Glycero-3-phosphoethanolamine; D-Galactose; Reduced glutathione; D-Gluconate; D Gluconate; D-Glucarate; D-Glucuronate; Beta-1,3/1,4-glucan (Barley, n=6, Glc beta1->3,4 Glc); Beta-1,3/1,4-glucan (Barley, n=4, Glc beta1->3,4 Glc); D-Glyceraldehyde; Glycine betaine; (R)-Glycerate; Glycolate; Glycogen; Glycerol; Guanine; Hydrogen sulfide; 3-hydroxycinnamic acid; Hexanesulfonate; 4-Hydroxyphenylacetate; 3-(3-hydroxy-phenyl)propionate; Hypoxanthine; Taurine; L-Idonate; Myo-Inositol; Isethionate; Lactose; L-Lactate; Laminaribiose; D-Malate; Maltoheptaose; Maltotetraose; Melibiose; Methanesulfonate; Nitrite; Nitrate; Nitric oxide; Undecaprenyl diphosphate galactose-rhamnose-mannose-abequose-acetyl; Octanoate (n-C8:0); Phenylacetic acid; Phthiocerol dimycocerosate A (Mtb); (R)-Pantothenate; Propionate (n-C3:0); L-Prolinylglycine; Sulfate; L-Tyrosine; Raffinose; Ribitol; Spermidine; Urea; D-Ribose; Salmochelin-S4; Shikimate; Sulfur; Sulfoacetate; D-tartrate; L-tartrate; Trehalose; Xanthine; Xanthosine; Xylan (12 backbone units, 3 glcur side chain); Xylan (4 backbone units, 1 glcur side chain); Xylan (8 backbone units, 2 glcur side chain); Xylotriose; D-Xylose; Xylobiose.

Boundary reactions, cytosol, leaves the system: 4-Hydroxy-benzyl alcohol; 5'-deoxyribose; Aminoacetaldehyde; Heme O; Lipoate (protein bound); Siroheme.